Murein Recycling in Woeseia oceani XK5
Subsystem of EMBL GEMs Woeseia oceani XK5, a genome-scale metabolic model of Woeseia oceani XK5. It holds 33 reactions and 20 genes.
The model file names no subsystems; reactions are grouped by the subsystem or pathway that their identifiers have in BiGG, VMH, KEGG or MetaCyc, so a group may be only a fragment of its pathway.

1. D alanine D alanine dipeptidase (ALAALAD_1), EC 3.4.13.22
   D-Alanyl-D-alanine + H2O => 2 D-Alanine  (periplasm)

2. Murein D,D-endopeptidase (murein5px4p) (periplasm) (MDDEP3pp)
   H2O + Two disacharide linked murein units, pentapeptide crosslinked tetrapeptide (A2pm->D-ala) (middle of chain) => Two linked disacharide pentapeptide and tetrapeptide murein units (uncrosslinked, middle of chain)  (periplasm)
   Genes: WP_068612665.1

3. Murein D,D-endopeptidase (murein4px4px4p) (periplasm) (MDDEP4pp)
   H2O + Three disacharide linked murein units (tetrapeptide crosslinked tetrapeptide (A2pm->D-ala) & tetrapeptide corsslinked tetrapeptide (A2pm->D-ala)) (middle of chain) => Three disacharide linked murein units (tetrapeptide crosslinked tetrapeptide (A2pm->D-ala), one uncrosslinked tetrapaptide) (middle of chain)  (periplasm)
   Genes: WP_068612665.1

4. Murein lytic transglycosylase (murein4px4p4p) (periplasm) (MLTGY4pp)
   Three disacharide linked murein units (tetrapeptide crosslinked tetrapeptide (A2pm->D-ala), one uncrosslinked tetrapaptide) (middle of chain) => N-Acetyl-D-glucosamine(anhydrous)N-Acetylmuramyl-tetrapeptide + Two disacharide linked murein units, tetrapeptide corsslinked tetrapeptide (A2pm->D-ala) (middle of chain)  (periplasm)
   Genes: WP_068614432.1 or WP_068616735.1 or WP_068619240.1 or WP_082989908.1 or WP_082990134.1

5. N-Acetyl-D-glucosamine(anhydrous)N-Acetylmuramyl-tetrapeptide amidase (periplasm) (AGM4PApp)
   N-Acetyl-D-glucosamine(anhydrous)N-Acetylmuramyl-tetrapeptide + H2O => L-alanine-D-glutamate-meso-2,6-diaminoheptanedioate-D-alanine + N-Acetyl-D-glucosamine(anhydrous)N-Acetylmuramic acid  (periplasm)
   Genes: WP_068612371.1 or WP_068616179.1

6. GlcNAc-anhMurNAc transport in via proton symport (periplasm) (AGMt2pp)
   N-Acetyl-D-glucosamine(anhydrous)N-Acetylmuramic acid [periplasm] + H+ [periplasm] => N-Acetyl-D-glucosamine(anhydrous)N-Acetylmuramic acid [cytosol] + H+ [cytosol]
   Genes: WP_068612228.1

7. N-Acetyl-D-glucosamine(anhydrous)N-Acetylmuramyl beta -1,4-N-acetylglucosaminidase (AGMH)
   N-Acetyl-D-glucosamine(anhydrous)N-Acetylmuramic acid + H2O => N-Acetyl-D-glucosamine + 1,6-anhydrous-N-Acetylmuramate  (cytosol)
   Genes: WP_068615102.1

8. N-acetylglucosamine kinase (ACGAMK), EC 2.7.1.59
   N-Acetyl-D-glucosamine + ATP => N-Acetyl-D-glucosamine 6-phosphate + ADP + H+  (cytosol)

9. 1,6-anhydrous-N-Acetylmuramate kinase (ANHMK)
   1,6-anhydrous-N-Acetylmuramate + ATP + H2O => N-acetylmuramate 6-phosphate + ADP + H+  (cytosol)
   Genes: WP_068612865.1

10. GlcNAc-anhMurNAc tetrapeptide transport in via proton symport (periplasm) (AGM4Pt2pp)
   N-Acetyl-D-glucosamine(anhydrous)N-Acetylmuramyl-tetrapeptide [periplasm] + H+ [periplasm] => N-Acetyl-D-glucosamine(anhydrous)N-Acetylmuramyl-tetrapeptide [cytosol] + H+ [cytosol]
   Genes: WP_068612228.1

11. N-Acetyl-D-glucosamine(anhydrous)N-Acetylmuramyl-tetrapeptide amidase (AGM4PA)
   N-Acetyl-D-glucosamine(anhydrous)N-Acetylmuramyl-tetrapeptide + H2O => L-alanine-D-glutamate-meso-2,6-diaminoheptanedioate-D-alanine + N-Acetyl-D-glucosamine(anhydrous)N-Acetylmuramic acid  (cytosol)
   Genes: WP_068612371.1 or WP_082989827.1

12. Tetrapeptide L,D-carboxypeptidase (4PCP)
   L-alanine-D-glutamate-meso-2,6-diaminoheptanedioate-D-alanine + H2O => L-alanine-D-glutamate-meso-2,6-diaminoheptanedioate + D-Alanine  (cytosol)
   Genes: WP_068617983.1

13. L-alanyl-gamma-D-glutamyl-meso-diaminopimelate hydrolase (LADGMDH)
   L-alanine-D-glutamate-meso-2,6-diaminoheptanedioate + H2O => Meso-2,6-Diaminoheptanedioate + L-alanine-D-glutamate  (cytosol)

14. L-alanyl-gamma-glutamate epimerase (ALAGLUE), EC 5.1.1.20
   L-alanine-D-glutamate <=> L-alanine-L-glutamate  (cytosol)
   Genes: WP_068613403.1

15. L-alanyl-gamma-L-glutamate peptidase (LALGP), EC 3.4.13.18
   L-alanine-L-glutamate + H2O => L-Alanine + L-Glutamate  (cytosol)

16. UDP-N-acetylmuramate:L-alanyl-gamma-D-glutamyl-meso-diaminopimelate ligase (UM3PL)
   L-alanine-D-glutamate-meso-2,6-diaminoheptanedioate + ATP + UDP-N-acetylmuramate => ADP + H+ + Phosphate + UDP-N-acetylmuramoyl-L-alanyl-D-gamma-glutamyl-meso-2,6-diaminopimelate  (cytosol)
   Genes: WP_068617336.1

17. UDP-N-acetylmuramate:L-alanyl-gamma-D-glutamyl-meso-diaminopimelate-D-alanine ligase (UM4PL)
   L-alanine-D-glutamate-meso-2,6-diaminoheptanedioate-D-alanine + ATP + UDP-N-acetylmuramate => ADP + H+ + Phosphate + UDP-N-acetylmuramoyl-L-alanyl-D-gamma-glutamyl-meso-2,6-diaminopimelate-D-alanine  (cytosol)
   Genes: WP_068617336.1

18. UDP-N-acetylmuramoyl-L-alanyl-D-gamma-glutamyl-meso-2,6-diaminopimelate-D-alanine L,D-carboxypeptidase (UM4PCP)
   H2O + UDP-N-acetylmuramoyl-L-alanyl-D-gamma-glutamyl-meso-2,6-diaminopimelate-D-alanine => D-Alanine + UDP-N-acetylmuramoyl-L-alanyl-D-gamma-glutamyl-meso-2,6-diaminopimelate  (cytosol)
   Genes: WP_068617983.1

19. N-Acetyl-D-glucosamine(anhydrous)N-Acetylmuramyl-tetrapeptide L,D-carboxypeptidase (AGM4PCP)
   N-Acetyl-D-glucosamine(anhydrous)N-Acetylmuramyl-tetrapeptide + H2O => D-Alanine + N-Acetyl-D-glucosamine(anhydrous)N-Acetylmuramyl-tripeptide  (cytosol)
   Genes: WP_068617983.1

20. N-Acetyl-D-glucosamine(anhydrous)N-Acetylmuramyl-tripeptide amidase (AGM3PA)
   N-Acetyl-D-glucosamine(anhydrous)N-Acetylmuramyl-tripeptide + H2O => L-alanine-D-glutamate-meso-2,6-diaminoheptanedioate + N-Acetyl-D-glucosamine(anhydrous)N-Acetylmuramic acid  (cytosol)
   Genes: WP_068612371.1 or WP_082989827.1

21. N-Acetyl-D-glucosamine(anhydrous)N-Acetylmuramyl-tripeptide beta -1,4-N-acetylglucosaminidase (AGM3PH)
   N-Acetyl-D-glucosamine(anhydrous)N-Acetylmuramyl-tripeptide + H2O => N-Acetyl-D-glucosamine + 1,6-anhydrous-N-Acetylmuramyl-tripeptide  (cytosol)
   Genes: WP_068615102.1

22. Anhydrous-N-Acetylmuramyl-tripeptide amidase (AM3PA)
   1,6-anhydrous-N-Acetylmuramyl-tripeptide + H2O => L-alanine-D-glutamate-meso-2,6-diaminoheptanedioate + 1,6-anhydrous-N-Acetylmuramate  (cytosol)
   Genes: WP_068612371.1 or WP_082989827.1

23. N-Acetyl-D-glucosamine(anhydrous)N-Acetylmuramyl-tetrapeptide beta -1,4-N-acetylglucosaminidase (AGM4PH)
   N-Acetyl-D-glucosamine(anhydrous)N-Acetylmuramyl-tetrapeptide + H2O => N-Acetyl-D-glucosamine + 1,6-anhydrous-N-Acetylmuramyl-tetrapeptide  (cytosol)
   Genes: WP_068615102.1

24. Anhydrous-N-Acetylmuramyl-tetrapeptide amidase (AM4PA)
   1,6-anhydrous-N-Acetylmuramyl-tetrapeptide + H2O => L-alanine-D-glutamate-meso-2,6-diaminoheptanedioate-D-alanine + 1,6-anhydrous-N-Acetylmuramate  (cytosol)
   Genes: WP_068612371.1 or WP_082989827.1

25. Anhydrous-N-Acetylmuramyl-tetrapeptide L,D-carboxypeptidase (AM4PCP)
   1,6-anhydrous-N-Acetylmuramyl-tetrapeptide + H2O => D-Alanine + 1,6-anhydrous-N-Acetylmuramyl-tripeptide  (cytosol)
   Genes: WP_068617983.1

26. Murein D,D-endopeptidase (murein4px4p) (periplasm) (MDDEP1pp)
   H2O + Two disacharide linked murein units, tetrapeptide corsslinked tetrapeptide (A2pm->D-ala) (middle of chain) => Two linked disacharide tetrapeptide murein units (uncrosslinked, middle of chain)  (periplasm)
   Genes: WP_068612665.1

27. Murein lytic transglycosylase (murein4p4p) (periplasm) (MLTGY1pp)
   Two linked disacharide tetrapeptide murein units (uncrosslinked, middle of chain) => 2 N-Acetyl-D-glucosamine(anhydrous)N-Acetylmuramyl-tetrapeptide  (periplasm)
   Genes: WP_068614432.1 or WP_068616735.1 or WP_068619240.1 or WP_082989908.1 or WP_082990134.1

28. Murein L,D-endopeptidase (murein3px3p) (periplasm) (MLDEP1pp)
   H2O + Two disacharide linked murein units, tripeptide crosslinked tripeptide (A2pm->A2pm) (middle of chain) => Two linked disacharide tripeptide murein units (uncrosslinked, middle of chain)  (periplasm)
   Genes: WP_068612433.1 or WP_068616060.1 or WP_068617255.1 or WP_068618599.1 or WP_082990038.1

29. Murein lytic transglycosylase (murein3p3p) (periplasm) (MLTGY3pp)
   Two linked disacharide tripeptide murein units (uncrosslinked, middle of chain) => 2 N-Acetyl-D-glucosamine(anhydrous)N-Acetylmuramyl-tripeptide  (periplasm)
   Genes: WP_068614432.1 or WP_068616735.1 or WP_068619240.1 or WP_082989908.1 or WP_082990134.1

30. N-Acetyl-D-glucosamine(anhydrous)N-Acetylmuramyl-tripeptide amidase (periplasm) (AGM3PApp)
   N-Acetyl-D-glucosamine(anhydrous)N-Acetylmuramyl-tripeptide + H2O => L-alanine-D-glutamate-meso-2,6-diaminoheptanedioate + N-Acetyl-D-glucosamine(anhydrous)N-Acetylmuramic acid  (periplasm)
   Genes: WP_068612371.1 or WP_068616179.1

31. GlcNAc-anhMurNAc tripeptide transport in via proton symport (periplasm) (AGM3Pt2pp)
   N-Acetyl-D-glucosamine(anhydrous)N-Acetylmuramyl-tripeptide [periplasm] + H+ [periplasm] => N-Acetyl-D-glucosamine(anhydrous)N-Acetylmuramyl-tripeptide [cytosol] + H+ [cytosol]
   Genes: WP_068612228.1

32. Murein L,D-endopeptidase (murein5px3p) (periplasm) (MLDEP2pp)
   H2O + Two disacharide linked murein units, pentapeptide corsslinked tripeptide (A2pm->A2pm) (middle of chain) => Two linked disacharide pentapeptide and tripeptide murein units (uncrosslinked, middle of chain)  (periplasm)
   Genes: WP_068612433.1 or WP_068616060.1 or WP_068617255.1 or WP_068618599.1 or WP_082990038.1

33. Murein lytic transglycosylase (murein4p3p) (periplasm) (MLTGY2pp)
   Two linked disacharide tetrapeptide and tripeptide murein units (uncrosslinked, middle of chain) => N-Acetyl-D-glucosamine(anhydrous)N-Acetylmuramyl-tripeptide + N-Acetyl-D-glucosamine(anhydrous)N-Acetylmuramyl-tetrapeptide  (periplasm)
   Genes: WP_068614432.1 or WP_068616735.1 or WP_068619240.1 or WP_082989908.1 or WP_082990134.1

Genes: WP_068617983.1, WP_068612371.1, WP_082989827.1, WP_068616179.1, WP_068615102.1, WP_068612228.1, WP_068613403.1, WP_068612865.1, WP_068612665.1, WP_068612433.1, WP_068616060.1, WP_068617255.1, WP_068618599.1, WP_082990038.1, WP_068614432.1, WP_068616735.1, WP_068619240.1, WP_082989908.1, WP_082990134.1, WP_068617336.1